Glycerol degradation via glycerol kinase pathway in Lodderomyces metapsilosis

Class: Polyol metabolism. Proteins placed by automatic annotation (unreviewed entries).

Other members. Genes: I9W82_002474 (A0A8H8DBN2)
